Proteasomal Pup-dependent pathway in Glycomyces buryatensis

Class: Protein degradation. Proteins placed by automatic annotation (unreviewed entries).

Other members. Genes: pafA (FAB82_24870, A0A4S8PQM1), prcB (FAB82_24860, A0A4S8PU45), pup (FAB82_24855, A0A4S8PZY3), prcA (FAB82_24865, A0A4V4HQD2)
